Heme O biosynthesis in Pseudazoarcus pumilus

Class: Porphyrin-containing compound metabolism. Proteins placed by automatic annotation (unreviewed entries).

Sub-pathway: heme O from protoheme
Step 1 of 1: heme o synthase (EC 2.5.1.141). Genes: ctaB (C0099_06260, A0A2I6S5P5)
  heme b + (2E,6E)-farnesyl diphosphate + H2O = Fe(II)-heme o + diphosphate [RHEA:28070]
